Cell cycle organisation > mitosis and meiosis > meiotic recombination > DNA strand exchange > RPA presynaptic filament assembly factor complex > component RPA2
Brachypodium distachyon, MapMan bin assignment (PLAZA 5.0)

Identifier: 13.3.5.4.4.2
Parent bin: Cell cycle organisation > mitosis and meiosis > meiotic recombination > DNA strand exchange > RPA presynaptic filament assembly factor complex

Genes assigned to this bin (4):
LOC100821528, LOC100828397, LOC100837028, LOC112269359
